Pathway: Pentose phosphate pathway - Sulfitobacter albidus
KEGG pathway sual00030
Organism: Sulfitobacter albidus (Prokaryotes > Bacteria > Alphaproteobacteria > Sulfitobacter)
Genes are placed on KEGG's reference pathway by orthology. The organism may not use every step.
Class: Metabolism > Carbohydrate metabolism

The pentose phosphate pathway is a process of glucose turnover that produces NADPH as reducing equivalents and pentoses as essential parts of nucleotides. There are two different phases in the pathway. One is irreversible oxidative phase in which glucose-6P is converted to ribulose-5P by oxidative decarboxylation, and NADPH is generated. The other is reversible non-oxidative phase in which phosphorylated sugars are interconverted to generate xylulose-5P, ribulose-5P, and ribose-5P. Phosphoribosyl pyrophosphate (PRPP) formed from ribose-5P is an activated compound used in the biosynthesis of histidine and purine/pyrimidine nucleotides. This pathway map also shows the Entner-Doudoroff pathway where 6-P-gluconate is dehydrated and then cleaved into pyruvate and glyceraldehyde-3P.

## Pentose phosphate pathway, non-oxidative phase, fructose-6P => ribose-5P (module M00007, complete in this genome)
(1) D-Fructose 6-phosphate + D-Glyceraldehyde 3-phosphate <=> D-Erythrose 4-phosphate + D-Xylulose 5-phosphate (R01067, EC 2.2.1.1). Catalysed by transketolase: tkt (KDD17_05450).
(2) D-Erythrose 4-phosphate + D-Fructose 6-phosphate <=> Sedoheptulose 7-phosphate + D-Glyceraldehyde 3-phosphate. Sedoheptulose 7-phosphate + D-Glyceraldehyde 3-phosphate <=> D-Erythrose 4-phosphate + D-Fructose 6-phosphate (R08575, EC 2.2.1.2). Catalysed by transaldolase: fsa (KDD17_10100).
(3) Sedoheptulose 7-phosphate + D-Glyceraldehyde 3-phosphate <=> D-Ribose 5-phosphate + D-Xylulose 5-phosphate (R01641, EC 2.2.1.1). Catalysed by transketolase: tkt.
(4) D-Xylulose 5-phosphate <=> D-Ribulose 5-phosphate. D-Ribulose 5-phosphate <=> D-Xylulose 5-phosphate (R01529, EC 5.1.3.1). Catalysed by ribulose-phosphate 3-epimerase: KDD17_01095.
(5) D-Ribulose 5-phosphate <=> D-Ribose 5-phosphate. D-Ribose 5-phosphate <=> D-Ribulose 5-phosphate (R01056, EC 5.3.1.6). Catalysed by ribose 5-phosphate isomerase A: rpiA (KDD17_03765); ribose 5-phosphate isomerase B: rpiB (KDD17_01520).

## Entner-Doudoroff pathway, glucose-6P => glyceraldehyde-3P + pyruvate (module M00008, complete in this genome)
(1) beta-D-Glucose 6-phosphate => D-Glucono-1,5-lactone 6-phosphate. beta-D-Glucose 6-phosphate + NADP+ <=> D-Glucono-1,5-lactone 6-phosphate + NADPH + H+ (R02736, EC 1.1.1.363, 1.1.1.49). Catalysed by glucose-6-phosphate 1-dehydrogenase: zwf (KDD17_07535).
(2) D-Glucono-1,5-lactone 6-phosphate => 6-Phospho-D-gluconate. D-Glucono-1,5-lactone 6-phosphate + H2O <=> 6-Phospho-D-gluconate (R02035, EC 3.1.1.31). Catalysed by 6-phosphogluconolactonase: pgl (KDD17_07530).
(3) 6-Phospho-D-gluconate => 2-Dehydro-3-deoxy-6-phospho-D-gluconate. 6-Phospho-D-gluconate <=> 2-Dehydro-3-deoxy-6-phospho-D-gluconate + H2O (R02036, EC 4.2.1.12). Catalysed by phosphogluconate dehydratase: edd (KDD17_01965).
(4) 2-Dehydro-3-deoxy-6-phospho-D-gluconate <=> D-Glyceraldehyde 3-phosphate + Pyruvate (R05605, EC 4.1.2.14). Catalysed by 2-dehydro-3-deoxyphosphogluconate aldolase / (4S)-4-hydroxy-2-oxoglutarate aldolase: eda (KDD17_01970).

## Pentose phosphate pathway (Pentose phosphate cycle) (module M00004, partly present)
(1) beta-D-Glucose 6-phosphate => D-Glucono-1,5-lactone 6-phosphate. Reaction R02736 (zwf), as in step 1 of module M00008. Alternatively: beta-D-Glucose 6-phosphate + NAD+ <=> D-Glucono-1,5-lactone 6-phosphate + NADH + H+ (R10907, EC 1.1.1.363). Catalysed by glucose-6-phosphate 1-dehydrogenase: zwf.
(2) D-Glucono-1,5-lactone 6-phosphate => 6-Phospho-D-gluconate. Reaction R02035 (pgl), as in step 2 of module M00008.
(3) 6-Phospho-D-gluconate => D-Ribulose 5-phosphate. Reaction R01528 or R10221. No gene is listed for this step.
(4) D-Ribulose 5-phosphate <=> D-Xylulose 5-phosphate. Reaction R01529 (KDD17_01095), as in step 4 of module M00007.
(5) From the product of step 3: D-Ribulose 5-phosphate <=> D-Ribose 5-phosphate. Reaction R01056 (rpiA, rpiB), as in step 5 of module M00007.
(6) D-Ribose 5-phosphate + D-Xylulose 5-phosphate <=> Sedoheptulose 7-phosphate + D-Glyceraldehyde 3-phosphate. Reaction R01641 (tkt), as in step 3 of module M00007.
(7) Sedoheptulose 7-phosphate + D-Glyceraldehyde 3-phosphate <=> D-Erythrose 4-phosphate + D-Fructose 6-phosphate. Reaction R08575 (fsa), as in step 2 of module M00007.
(8) D-Erythrose 4-phosphate + D-Xylulose 5-phosphate <=> D-Fructose 6-phosphate + D-Glyceraldehyde 3-phosphate. Reaction R01067 (tkt), as in step 1 of module M00007.
(9) D-Fructose 6-phosphate <=> alpha-D-Glucose 6-phosphate. alpha-D-Glucose 6-phosphate <=> D-Fructose 6-phosphate (R13199, EC 5.3.1.9). Catalysed by glucose-6-phosphate isomerase: pgi (KDD17_07525).
(10) alpha-D-Glucose 6-phosphate <=> beta-D-Glucose 6-phosphate (R02739, EC 5.3.1.9). Catalysed by glucose-6-phosphate isomerase: pgi.

## Further reactions
  D-Fructose 1,6-bisphosphate <=> D-Glyceraldehyde 3-phosphate. D-Fructose 1,6-bisphosphate <=> Glycerone phosphate + D-Glyceraldehyde 3-phosphate (R01068, EC 4.1.2.13). Catalysed by fructose-bisphosphate aldolase, class I: KDD17_07105.
  D-Ribose 5-phosphate <=> 5-Phospho-alpha-D-ribose 1-diphosphate. ATP + D-Ribose 5-phosphate <=> AMP + 5-Phospho-alpha-D-ribose 1-diphosphate (R01049, EC 2.7.6.1). Catalysed by ribose-phosphate pyrophosphokinase: KDD17_11235.
  2-Dehydro-3-deoxy-D-gluconate => 2-Dehydro-3-deoxy-6-phospho-D-gluconate. ATP + 2-Dehydro-3-deoxy-D-gluconate <=> ADP + 2-Dehydro-3-deoxy-6-phospho-D-gluconate (R01541, EC 2.7.1.45). Catalysed by 2-dehydro-3-deoxygluconokinase: KDD17_17690.
  D-Fructose 1,6-bisphosphate => D-Fructose 6-phosphate. D-Fructose 1,6-bisphosphate + H2O <=> D-Fructose 6-phosphate + Orthophosphate (R00762, EC 3.1.3.11). Catalysed by fructose-1,6-bisphosphatase I: KDD17_17570.
  alpha-D-Glucose 6-phosphate <=> beta-D-Fructose 6-phosphate (R02740, EC 5.3.1.9). Catalysed by glucose-6-phosphate isomerase: pgi.
  D-Glycerate => 2-Phospho-D-glycerate. D-Glycerate + ATP <=> 2-Phospho-D-glycerate + ADP (R08572, EC 2.7.1.165). Catalysed by glycerate 2-kinase: KDD17_13205.
  D-Glucono-1,5-lactone => D-Gluconic acid. D-Glucono-1,5-lactone + H2O <=> D-Gluconic acid (R01519, EC 3.1.1.17). Catalysed by gluconolactonase: KDD17_17245.
  D-Ribose <=> D-Ribose 5-phosphate. ATP + D-Ribose <=> ADP + D-Ribose 5-phosphate (R01051, EC 2.7.1.15). Catalysed by ribokinase: KDD17_14980.
  alpha-D-Ribose 1-phosphate <=> D-Ribose 5-phosphate (R01057, EC 5.4.2.2, 5.4.2.7). Catalysed by phosphopentomutase: KDD17_10895; phosphomannomutase / phosphoglucomutase: KDD17_14030, KDD17_14550.
  2-Deoxy-D-ribose 1-phosphate <=> 2-Deoxy-D-ribose 5-phosphate (R02749, EC 5.4.2.7). Catalysed by phosphopentomutase: KDD17_10895.
  2-Deoxy-D-ribose 5-phosphate <=> D-Glyceraldehyde 3-phosphate. 2-Deoxy-D-ribose 5-phosphate <=> D-Glyceraldehyde 3-phosphate + Acetaldehyde (R01066, EC 4.1.2.4). Catalysed by deoxyribose-phosphate aldolase: deoC (KDD17_00015).
  Deoxyribose <=> 2-Deoxy-D-ribose 5-phosphate. 2-Deoxy-D-ribose 5-phosphate + ADP <=> Deoxyribose + ATP (R02750, EC 2.7.1.15). Catalysed by ribokinase: KDD17_14980.

## Compounds on the reference map, across all species
Pyruvate; D-Glucose; D-Fructose 6-phosphate; D-Ribose 5-phosphate; D-Glyceraldehyde 3-phosphate; 5-Phospho-alpha-D-ribose 1-diphosphate; D-Ribose; 3-Phospho-D-glycerate; D-Glucono-1,5-lactone; D-Ribulose 5-phosphate; 2-Dehydro-3-deoxy-D-gluconate; beta-D-Glucose; D-Xylulose 5-phosphate; D-Gluconic acid; D-Glycerate; D-Erythrose 4-phosphate; 6-Phospho-D-gluconate; D-Fructose 1,6-bisphosphate; D-Glyceraldehyde; alpha-D-Ribose 1-phosphate; 2-Phospho-D-glycerate; alpha-D-Glucose 6-phosphate; 2-Deoxy-D-ribose 1-phosphate; 2-Deoxy-D-ribose 5-phosphate; D-Ribose 1,5-bisphosphate; beta-D-Glucose 6-phosphate; D-Ribulose 1,5-bisphosphate; 6-Phospho-2-dehydro-D-gluconate; D-Glucono-1,5-lactone 6-phosphate; Deoxyribose; Sedoheptulose; 2-Amino-2-deoxy-D-gluconate; 2-Dehydro-3-deoxy-6-phospho-D-gluconate; Sedoheptulose 7-phosphate; D-arabino-Hex-3-ulose 6-phosphate; 2-Keto-D-gluconic acid; D-Glucosaminate-6-phosphate

## Modules complete in this genome
  Glucuronate degradation, glucuronate => pyruvate + glyceraldehyde-3P (M00061)
  PRPP biosynthesis, ribose-5P => PRPP (M00005)
  Pentose phosphate pathway, non-oxidative phase, fructose-6P => ribose-5P (M00007)
  Entner-Doudoroff pathway, glucose-6P => glyceraldehyde-3P + pyruvate (M00008)

## Related pathways
  Glycolysis / Gluconeogenesis; Pentose and glucuronate interconversions; Galactose metabolism; Purine metabolism; Pyrimidine metabolism; Histidine metabolism; Glyoxylate and dicarboxylate metabolism; Vitamin B6 metabolism
